Clusters of the STRING functional association network
Organism: Streptomyces exfoliatus

Mixed, incl. AAA domain, and ADP-ribosylglycohydrolase: GCA_000725545_04251, GCA_000725545_04252, GCA_000725545_04253, GCA_000725545_04258, GCA_000725545_04259
Mixed, incl. Response to radiation, and NADP biosynthetic process: GCA_000725545_04271, GCA_000725545_04272, GCA_000725545_04273, GCA_000725545_04274, GCA_000725545_04275
Biosynthesis of type II polyketide backbone, and Biosynthesis of type II polyketide products: GCA_000725545_01721, GCA_000725545_01728, GCA_000725545_01729, GCA_000725545_01730, GCA_000725545_01731, GCA_000725545_01732, GCA_000725545_01733
Mixed, incl. CTP synthase activity, and Creatinase/Prolidase N-terminal domain: GCA_000725545_02247, GCA_000725545_02248, GCA_000725545_02249, GCA_000725545_02250, GCA_000725545_02251
Mixed, incl. Regulation of cell shape, and Penicillin binding: GCA_000725545_00349, GCA_000725545_00350, GCA_000725545_00351, GCA_000725545_00354, GCA_000725545_00355, GCA_000725545_00356, GCA_000725545_00357, GCA_000725545_00358, GCA_000725545_00359, GCA_000725545_00360, GCA_000725545_00361, GCA_000725545_00362, GCA_000725545_00363, GCA_000725545_00364, GCA_000725545_00365, GCA_000725545_00366, GCA_000725545_00367, GCA_000725545_00368, GCA_000725545_00558, GCA_000725545_00803, GCA_000725545_01138, GCA_000725545_01390, GCA_000725545_01391, GCA_000725545_01392, GCA_000725545_01393, GCA_000725545_01394, GCA_000725545_01395, GCA_000725545_01396, GCA_000725545_01397, GCA_000725545_01398, GCA_000725545_01400, GCA_000725545_01404, GCA_000725545_01676, GCA_000725545_01757, GCA_000725545_01758, GCA_000725545_01923, GCA_000725545_02106, GCA_000725545_02273, GCA_000725545_02559, GCA_000725545_02635, GCA_000725545_02875, GCA_000725545_02917, GCA_000725545_03460, GCA_000725545_03526, GCA_000725545_03712, GCA_000725545_04594, GCA_000725545_04834, GCA_000725545_04835, GCA_000725545_04836, GCA_000725545_04837, GCA_000725545_05021, GCA_000725545_05138, GCA_000725545_05146, GCA_000725545_05630, GCA_000725545_05669, GCA_000725545_05912
Peptidoglycan biosynthesis, and Peptidase family M23: GCA_000725545_00349, GCA_000725545_00350, GCA_000725545_00351, GCA_000725545_00354, GCA_000725545_00355, GCA_000725545_00356, GCA_000725545_00357, GCA_000725545_00358, GCA_000725545_00359, GCA_000725545_00360, GCA_000725545_00361, GCA_000725545_00362, GCA_000725545_00363, GCA_000725545_00364, GCA_000725545_00365, GCA_000725545_00366, GCA_000725545_00367, GCA_000725545_00368, GCA_000725545_00558, GCA_000725545_00803, GCA_000725545_01138, GCA_000725545_01676, GCA_000725545_01757, GCA_000725545_01758, GCA_000725545_01923, GCA_000725545_02106, GCA_000725545_02273, GCA_000725545_02559, GCA_000725545_02635, GCA_000725545_02875, GCA_000725545_02917, GCA_000725545_03460, GCA_000725545_03526, GCA_000725545_03712, GCA_000725545_04594, GCA_000725545_04834, GCA_000725545_04835, GCA_000725545_04836, GCA_000725545_04837, GCA_000725545_05021, GCA_000725545_05138, GCA_000725545_05146, GCA_000725545_05630, GCA_000725545_05669, GCA_000725545_05912
Mixed, incl. Cell shape, and Reproductive process: GCA_000725545_00349, GCA_000725545_00350, GCA_000725545_00351, GCA_000725545_00354, GCA_000725545_00355, GCA_000725545_00356, GCA_000725545_00357, GCA_000725545_00358, GCA_000725545_00359, GCA_000725545_00360, GCA_000725545_00361, GCA_000725545_00362, GCA_000725545_00363, GCA_000725545_00364, GCA_000725545_00365, GCA_000725545_00366, GCA_000725545_00367, GCA_000725545_01757, GCA_000725545_01758, GCA_000725545_02273, GCA_000725545_02635, GCA_000725545_03460, GCA_000725545_04834, GCA_000725545_04835, GCA_000725545_04836, GCA_000725545_04837, GCA_000725545_05021, GCA_000725545_05138
Cell shape, and Reproductive process: GCA_000725545_00354, GCA_000725545_00355, GCA_000725545_00356, GCA_000725545_00357, GCA_000725545_00358, GCA_000725545_00359, GCA_000725545_00360, GCA_000725545_00361, GCA_000725545_00362, GCA_000725545_00363, GCA_000725545_00364, GCA_000725545_00365, GCA_000725545_00366, GCA_000725545_00367, GCA_000725545_01757, GCA_000725545_01758, GCA_000725545_02273, GCA_000725545_02635, GCA_000725545_03460, GCA_000725545_05021, GCA_000725545_05138
Cell shape, and Cell division site: GCA_000725545_00354, GCA_000725545_00355, GCA_000725545_00356, GCA_000725545_00357, GCA_000725545_00358, GCA_000725545_00359, GCA_000725545_00360, GCA_000725545_00361, GCA_000725545_00362, GCA_000725545_01757, GCA_000725545_01758, GCA_000725545_02273, GCA_000725545_02635, GCA_000725545_03460, GCA_000725545_05021, GCA_000725545_05138
Cell shape: GCA_000725545_00356, GCA_000725545_00357, GCA_000725545_00358, GCA_000725545_00359, GCA_000725545_00360, GCA_000725545_00361, GCA_000725545_02273, GCA_000725545_02635, GCA_000725545_03460, GCA_000725545_05021, GCA_000725545_05138
Peptidoglycan synthesis: GCA_000725545_00356, GCA_000725545_00357, GCA_000725545_00358, GCA_000725545_00359, GCA_000725545_00361
Mixed, incl. Cell division site, and Septum formation initiator: GCA_000725545_00354, GCA_000725545_00355, GCA_000725545_00362, GCA_000725545_01757, GCA_000725545_01758
Septation, and Regulation of pH: GCA_000725545_00363, GCA_000725545_00364, GCA_000725545_00365, GCA_000725545_00366, GCA_000725545_00367
Carboxypeptidase activity, and Peptidase family M23: GCA_000725545_00368, GCA_000725545_00558, GCA_000725545_00803, GCA_000725545_01138, GCA_000725545_01676, GCA_000725545_01923, GCA_000725545_02106, GCA_000725545_02559, GCA_000725545_02875, GCA_000725545_02917, GCA_000725545_03526, GCA_000725545_03712, GCA_000725545_04594, GCA_000725545_05146, GCA_000725545_05630, GCA_000725545_05669, GCA_000725545_05912
Carboxypeptidase activity, and Lytic endotransglycosylase activity: GCA_000725545_00368, GCA_000725545_00558, GCA_000725545_00803, GCA_000725545_01138, GCA_000725545_01676, GCA_000725545_01923, GCA_000725545_02875, GCA_000725545_03526, GCA_000725545_04594, GCA_000725545_05146, GCA_000725545_05669, GCA_000725545_05912
Serine-type exopeptidase activity, and Lysozyme activity: GCA_000725545_01138, GCA_000725545_01923, GCA_000725545_02875, GCA_000725545_04594, GCA_000725545_05146, GCA_000725545_05669
Transglycosylase, and Lytic endotransglycosylase activity: GCA_000725545_00368, GCA_000725545_00558, GCA_000725545_00803, GCA_000725545_01676, GCA_000725545_03526, GCA_000725545_05912
Mostly uncharacterized, incl. Penicillin-binding Protein dimerisation domain, and The CHAD domain is an alpha-helical domain functionally associated with some members of the adenylate cyclase family . It has conserved histidines that may chelate metals.: GCA_000725545_01390, GCA_000725545_01391, GCA_000725545_01392, GCA_000725545_01393, GCA_000725545_01394, GCA_000725545_01395, GCA_000725545_01396, GCA_000725545_01397, GCA_000725545_01398, GCA_000725545_01400, GCA_000725545_01404
Mixed, incl. Penicillin-binding Protein dimerisation domain, and Cell morphogenesis: GCA_000725545_01394, GCA_000725545_01395, GCA_000725545_01396, GCA_000725545_01397, GCA_000725545_01398
Mixed, incl. LysM domain, and Tail specific protease: GCA_000725545_01339, GCA_000725545_05333, GCA_000725545_06382, GCA_000725545_06383, GCA_000725545_06384, GCA_000725545_06385
Mixed, incl. Cell pole, and Bacterial nucleoid: GCA_000725545_00390, GCA_000725545_01688, GCA_000725545_01689, GCA_000725545_01690, GCA_000725545_01691, GCA_000725545_01990, GCA_000725545_04227, GCA_000725545_04228, GCA_000725545_06694, GCA_000725545_06695
Cell pole, and AAA domain: GCA_000725545_01689, GCA_000725545_01690, GCA_000725545_01990, GCA_000725545_06694, GCA_000725545_06695
Mixed, incl. Signal peptide processing, and RNA degradation: GCA_000725545_00953, GCA_000725545_00954, GCA_000725545_01692, GCA_000725545_02995, GCA_000725545_04358, GCA_000725545_04359, GCA_000725545_04972, GCA_000725545_04973, GCA_000725545_04974, GCA_000725545_04975, GCA_000725545_04976, GCA_000725545_04977, GCA_000725545_04978, GCA_000725545_04979, GCA_000725545_04980, GCA_000725545_04981, GCA_000725545_04982, GCA_000725545_04986, GCA_000725545_04988, GCA_000725545_04989, GCA_000725545_05474, GCA_000725545_05475, GCA_000725545_05476, GCA_000725545_05477, GCA_000725545_05478, GCA_000725545_05554, GCA_000725545_05555
Mixed, incl. Signal peptidase, peptidase S26 , and RNA degradation: GCA_000725545_01692, GCA_000725545_02995, GCA_000725545_04358, GCA_000725545_04359, GCA_000725545_04972, GCA_000725545_04974, GCA_000725545_04975, GCA_000725545_04976, GCA_000725545_04977, GCA_000725545_04978, GCA_000725545_04979, GCA_000725545_04980, GCA_000725545_04981, GCA_000725545_04982, GCA_000725545_04986, GCA_000725545_04988, GCA_000725545_04989
Mixed, incl. Signal peptidase, peptidase S26 , and Horizontal gene transfer: GCA_000725545_04972, GCA_000725545_04974, GCA_000725545_04975, GCA_000725545_04976, GCA_000725545_04977, GCA_000725545_04978, GCA_000725545_04979, GCA_000725545_04980, GCA_000725545_04981, GCA_000725545_04982, GCA_000725545_04988, GCA_000725545_04989
Signal peptidase, peptidase S26 , and NUDIX domain: GCA_000725545_04977, GCA_000725545_04978, GCA_000725545_04979, GCA_000725545_04980, GCA_000725545_04981, GCA_000725545_04982
RNA degradation: GCA_000725545_01692, GCA_000725545_02995, GCA_000725545_04358, GCA_000725545_04359, GCA_000725545_04986
Mixed, incl. 3-hydroxyacyl-CoA dehydratase activity, and Amidohydrolase: GCA_000725545_03199, GCA_000725545_03200, GCA_000725545_03201, GCA_000725545_03202, GCA_000725545_03203
Mixed, incl. Extracellular vesicle, and D-amino acid catabolic process: GCA_000725545_04973, GCA_000725545_05474, GCA_000725545_05475, GCA_000725545_05476, GCA_000725545_05477, GCA_000725545_05478
Mixed, incl. LytR_cpsA_psr family, and Alkylated DNA binding: GCA_000725545_00825, GCA_000725545_00826, GCA_000725545_00828, GCA_000725545_00829, GCA_000725545_00830, GCA_000725545_06709, GCA_000725545_06926, GCA_000725545_06927, GCA_000725545_06928, GCA_000725545_06929, GCA_000725545_06930
LytR_cpsA_psr family, and Alkylated DNA binding: GCA_000725545_06709, GCA_000725545_06926, GCA_000725545_06927, GCA_000725545_06928, GCA_000725545_06929, GCA_000725545_06930
Mixed, incl. Nitronate monooxygenase activity, and Ribosome biogenesis: GCA_000725545_00111, GCA_000725545_01323, GCA_000725545_01324, GCA_000725545_01325, GCA_000725545_01326, GCA_000725545_01327, GCA_000725545_01328, GCA_000725545_01329, GCA_000725545_01330, GCA_000725545_01331, GCA_000725545_01332, GCA_000725545_01333, GCA_000725545_01337, GCA_000725545_01338, GCA_000725545_01341, GCA_000725545_01342, GCA_000725545_01345, GCA_000725545_01346
Mixed, incl. Ribosome biogenesis, and Cytidine deamination: GCA_000725545_01323, GCA_000725545_01324, GCA_000725545_01325, GCA_000725545_01326, GCA_000725545_01327, GCA_000725545_01328, GCA_000725545_01329, GCA_000725545_01330, GCA_000725545_01331, GCA_000725545_01332, GCA_000725545_01333
Mixed, incl. Cytidine deamination, and Ribosomal small subunit binding: GCA_000725545_01323, GCA_000725545_01324, GCA_000725545_01325, GCA_000725545_01326, GCA_000725545_01327
Mixed, incl. HIT domain, and tRNA 3-end processing: GCA_000725545_01337, GCA_000725545_01338, GCA_000725545_01341, GCA_000725545_01345, GCA_000725545_01346
Mixed, incl. Cellular oxidant detoxification, and Oxidoreductase activity, acting on a sulfur group of donors: GCA_000725545_00698, GCA_000725545_00764, GCA_000725545_00817, GCA_000725545_00818, GCA_000725545_00819, GCA_000725545_01686, GCA_000725545_01687, GCA_000725545_01767, GCA_000725545_01768, GCA_000725545_01769, GCA_000725545_01915, GCA_000725545_01916, GCA_000725545_01918, GCA_000725545_01919, GCA_000725545_01920, GCA_000725545_01921, GCA_000725545_02272, GCA_000725545_02431, GCA_000725545_02778, GCA_000725545_03026, GCA_000725545_03027, GCA_000725545_03028, GCA_000725545_03247, GCA_000725545_03344, GCA_000725545_03521, GCA_000725545_03522, GCA_000725545_03523, GCA_000725545_03525, GCA_000725545_04328, GCA_000725545_04379, GCA_000725545_04444, GCA_000725545_04463, GCA_000725545_04465, GCA_000725545_04467, GCA_000725545_04598, GCA_000725545_04599, GCA_000725545_04600, GCA_000725545_04758, GCA_000725545_04759, GCA_000725545_04760, GCA_000725545_05992, GCA_000725545_06011, GCA_000725545_06012, GCA_000725545_06013, GCA_000725545_06014, GCA_000725545_06015, GCA_000725545_06368, GCA_000725545_06403
Mixed, incl. Cellular oxidant detoxification, and Thioredoxin: GCA_000725545_00698, GCA_000725545_00764, GCA_000725545_00817, GCA_000725545_00818, GCA_000725545_00819, GCA_000725545_01686, GCA_000725545_01687, GCA_000725545_01767, GCA_000725545_01768, GCA_000725545_01769, GCA_000725545_01915, GCA_000725545_01916, GCA_000725545_01918, GCA_000725545_01919, GCA_000725545_01920, GCA_000725545_01921, GCA_000725545_02272, GCA_000725545_02431, GCA_000725545_02778, GCA_000725545_03026, GCA_000725545_03027, GCA_000725545_03028, GCA_000725545_03247, GCA_000725545_03344, GCA_000725545_04328, GCA_000725545_04379, GCA_000725545_04444, GCA_000725545_04463, GCA_000725545_04465, GCA_000725545_04467, GCA_000725545_04598, GCA_000725545_04599, GCA_000725545_04600, GCA_000725545_04758, GCA_000725545_04759, GCA_000725545_04760, GCA_000725545_05992, GCA_000725545_06368, GCA_000725545_06403
Mixed, incl. Cellular oxidant detoxification, and Thioredoxin: GCA_000725545_00698, GCA_000725545_00764, GCA_000725545_01686, GCA_000725545_01687, GCA_000725545_01915, GCA_000725545_01916, GCA_000725545_01918, GCA_000725545_01919, GCA_000725545_01920, GCA_000725545_01921, GCA_000725545_02272, GCA_000725545_02431, GCA_000725545_02778, GCA_000725545_03026, GCA_000725545_03027, GCA_000725545_03028, GCA_000725545_03247, GCA_000725545_03344, GCA_000725545_04328, GCA_000725545_04379, GCA_000725545_04444, GCA_000725545_04463, GCA_000725545_04465, GCA_000725545_04467, GCA_000725545_04598, GCA_000725545_04599, GCA_000725545_04600, GCA_000725545_04758, GCA_000725545_04759, GCA_000725545_04760, GCA_000725545_05992, GCA_000725545_06368, GCA_000725545_06403
Mixed, incl. Cellular oxidant detoxification, and Thioredoxin: GCA_000725545_00698, GCA_000725545_00764, GCA_000725545_01686, GCA_000725545_01687, GCA_000725545_02272, GCA_000725545_02431, GCA_000725545_02778, GCA_000725545_03026, GCA_000725545_03027, GCA_000725545_03028, GCA_000725545_03247, GCA_000725545_03344, GCA_000725545_04328, GCA_000725545_04379, GCA_000725545_04444, GCA_000725545_04463, GCA_000725545_04465, GCA_000725545_04467, GCA_000725545_04598, GCA_000725545_04599, GCA_000725545_04600, GCA_000725545_04758, GCA_000725545_04759, GCA_000725545_04760, GCA_000725545_05992, GCA_000725545_06368, GCA_000725545_06403
Cellular oxidant detoxification, and Thioredoxin: GCA_000725545_00698, GCA_000725545_00764, GCA_000725545_01686, GCA_000725545_01687, GCA_000725545_02272, GCA_000725545_02431, GCA_000725545_02778, GCA_000725545_03026, GCA_000725545_03027, GCA_000725545_03028, GCA_000725545_03247, GCA_000725545_03344, GCA_000725545_04328, GCA_000725545_04379, GCA_000725545_04444, GCA_000725545_04598, GCA_000725545_04599, GCA_000725545_04600, GCA_000725545_05992, GCA_000725545_06368, GCA_000725545_06403
